L-isoleucine biosynthesis in Christiangramia fulva

Class: Amino-acid biosynthesis. Proteins placed by automatic annotation (unreviewed entries).

Sub-pathway: 2-oxobutanoate from L-threonine
Step 1 of 1: threonine ammonia-lyase (EC 4.3.1.19). Genes: ilvA (C7S20_17845, A0A2R3Z9M9)
  L-threonine = 2-oxobutanoate + NH4(+) [RHEA:22108]

Sub-pathway: L-isoleucine from 2-oxobutanoate
Step 1 of 4: acetolactate synthase (EC 2.2.1.6). Genes: ilvN (C7S20_17855, A0A2R3Z9L8), ilvB (C7S20_17860, A0A2R3ZBF7)
  2 pyruvate + H(+) = (2S)-2-acetolactate + CO2 [RHEA:25249]
Step 2 of 4: ketol-acid reductoisomerase (NADP(+)) (EC 1.1.1.86); ketol-acid reductoisomerase [NAD(P)(+)] (EC 1.1.1.383). Genes: ilvC (C7S20_17850, A0A2R3Z9J6)
  (2R)-2,3-dihydroxy-3-methylbutanoate + NADP(+) = (2S)-2-acetolactate + NADPH + H(+) [RHEA:22068]
  (2R,3R)-2,3-dihydroxy-3-methylpentanoate + NADP(+) = (S)-2-ethyl-2-hydroxy-3-oxobutanoate + NADPH + H(+) [RHEA:13493]
Step 3 of 4: dihydroxy-acid dehydratase (EC 4.2.1.9). Genes: ilvD (C7S20_17865, A0A2R3Z9N3)
  (2R,3R)-2,3-dihydroxy-3-methylpentanoate = (S)-3-methyl-2-oxopentanoate + H2O [RHEA:27694]
  (2R)-2,3-dihydroxy-3-methylbutanoate = 3-methyl-2-oxobutanoate + H2O [RHEA:24809]
Step 4 of 4: branched-chain-amino-acid transaminase (EC 2.6.1.42). Genes: C7S20_10770 (A0A2R3Z618)
  L-valine + 2-oxoglutarate = 3-methyl-2-oxobutanoate + L-glutamate [RHEA:24813]
  L-leucine + 2-oxoglutarate = 4-methyl-2-oxopentanoate + L-glutamate [RHEA:18321]
  L-isoleucine + 2-oxoglutarate = (S)-3-methyl-2-oxopentanoate + L-glutamate [RHEA:24801]
